Organism: Porphyromonas gingivicanis. Proteins placed by automatic annotation (unreviewed entries).

Sub-pathway: AMP from IMP
Step 1 of 2: adenylosuccinate synthase (EC 6.3.4.4). Genes: purA (HQ36_00540, A0A0A2G6V9)
  IMP + L-aspartate + GTP = N(6)-(1,2-dicarboxyethyl)-AMP + GDP + phosphate + 2 H(+) [RHEA:15753]
Step 2 of 2: adenylosuccinate lyase (EC 4.3.2.2). Genes: HQ36_06245 (A0A0A2G553)
  N(6)-(1,2-dicarboxyethyl)-AMP = fumarate + AMP [RHEA:16853]
  (2S)-2-[5-amino-1-(5-phospho-beta-D-ribosyl)imidazole-4-carboxamido]succinate = 5-amino-1-(5-phospho-beta-D-ribosyl)imidazole-4-carboxamide + fumarate [RHEA:23920]

Pathway: AMP biosynthesis via de novo pathway (purine metabolism) in Porphyromonas gingivicanis.
